A KEGG organism pathway
Organism: Planococcus faecalis (Prokaryotes > Bacteria > Bacilli > Planococcus)
The steps and any description are KEGG's general ones. This genome's genes are matched to them by orthology.

## Genes
AJGP001_00280: transcription-repair coupling factor [K03723; EC 5.6.2.4]
AJGP001_05460: excinuclease ABC subunit
AJGP001_05455: excinuclease ABC subunit
AJGP001_06995: excinuclease ABC subunit

The pathway described above: Nucleotide excision repair - Planococcus faecalis
KEGG pathway pfae03420
Class: Genetic Information Processing > Replication and repair
